Lipoprotein biosynthesis (diacylglyceryl transfer) in Pollutimonas harenae

Class: Protein modification. Proteins placed by automatic annotation (unreviewed entries).

Member: phosphatidylglycerol--prolipoprotein diacylglyceryl transferase (EC 2.5.1.145). Genes: lgt (H0A62_15495, A0A853H795)
  L-cysteinyl-[prolipoprotein] + a 1,2-diacyl-sn-glycero-3-phospho-(1'-sn-glycerol) = an S-1,2-diacyl-sn-glyceryl-L-cysteinyl-[prolipoprotein] + sn-glycerol 1-phosphate + H(+) [RHEA:56712]
